Pathway: Integrated stress response (ISR) signaling pathway - Halomicronema hongdechloris
KEGG pathway hhg04156
Organism: Halomicronema hongdechloris (Prokaryotes > Bacteria > Cyanobacteriota > Halomicronema)
Projected from a reference pathway through KEGG orthologs, so not all of it need apply to this organism.
Only part of this genome's gene assignments is listed here.
Class: Cellular Processes > Cell growth and death

Genes:
  dnaK3_1 (XM38_008770): molecular chaperone DnaK [K04043]
  dnaK_1 (XM38_043640): molecular chaperone DnaK [K04043]
  dnaK2_2 (XM38_043770): molecular chaperone DnaK [K04043]
  groL_1 (XM38_006390): chaperonin GroEL [K04077; EC 5.6.1.7]
  groL_2 (XM38_024350): chaperonin GroEL [K04077; EC 5.6.1.7]
  htpG (XM38_039160): molecular chaperone HtpG [K04079]
